Organism: Amphiprion percula. Proteins placed by automatic annotation (unreviewed entries).

Member: glycine hydroxymethyltransferase (EC 2.1.2.1). Genes: ENSAPEG00000009123.1 (A0A3P8SL08), ENSAPEG00000011740.1 (A0A3P8SWP1), ENSAPEG00000013478.1 (A0A3P8T5B6)
  (6R)-5,10-methylene-5,6,7,8-tetrahydrofolate + glycine + H2O = (6S)-5,6,7,8-tetrahydrofolate + L-serine [RHEA:15481]
Member: methylenetetrahydrofolate reductase (NADPH) (EC 1.5.1.53); methylenetetrahydrofolate reductase [NAD(P)H] (EC 1.5.1.20). Genes: ENSAPEG00000013663.1 (A0A3P8T4I2)
  (6S)-5-methyl-5,6,7,8-tetrahydrofolate + NADP(+) = (6R)-5,10-methylene-5,6,7,8-tetrahydrofolate + NADPH + H(+) [RHEA:19817]
Member: methenyltetrahydrofolate cyclohydrolase (EC 3.5.4.9); formate--tetrahydrofolate ligase (EC 6.3.4.3). Genes: ENSAPEG00000021549.1 (A0A3P8TZ55)
  (6R)-5,10-methenyltetrahydrofolate + H2O = (6R)-10-formyltetrahydrofolate + H(+) [RHEA:23700]
  (6S)-5,6,7,8-tetrahydrofolate + formate + ATP = (6R)-10-formyltetrahydrofolate + ADP + phosphate [RHEA:20221]
Other members. Genes: ENSAPEG00000016494.1 (A0A3P8TFL9)

Pathway: tetrahydrofolate interconversion (one-carbon metabolism) in Amphiprion percula.
